Organism: Brassica napus
Source: MapMan bin assignment (PLAZA 5.0) (part 1 of 2)

DMT superfamily (453):
C03p38550, A10p31980, C02p24240, C04p42110, C08p07150, C08p10630, C08p53440, C07p35690, A08p24050, A03p50040, C05p49000, BNapus_Darmor_BZH_scaffold_38p02540, A07p12490, C07p13240, A08p13570, A08p18550, C02p54620, A09p66720, C07p25590, A04p15740, A06p17940, A02p24440, A02p16420, A01p19420, C07p52340,
A04p19730, C02p38500, A09p19760, A07p14900, C02p32660, A03p35060, A10p07410, A03p20670, A02p10020, C01p17630, C09p27780, A06p06130, A08p21890, A09p39130, C05p27040, C08p21140, C09p31350, A02p39750, A05p11850, A09p62250, A07p11410, C04p70210, C05p18180, C06p49500, C05p57880,
A07p20190, A02p31360, A09p65500, C01p08630, C07p05660, C02p59540, C09p64870, C04p10570, C02p50920, C03p38580, A02p05950, A04p13160, C06p36180, A10p05860, C04p46880, A02p29670, A06p15860, A08p06490, A09p20770, C04p33450, A06p46170, C08p07290, A10p19770, C04p65930, A04p02190,
C04p33470, C03p16780, C03p05640, A08p14230, C03p77840, A09p68870, C05p07410, C07p57860, C06p18970, BNapus_Darmor_BZH_scaffold_155p00010, C01p19770, C02p27450, C08p49480, A06p06570, C01p31710, A02p01410, A09p35360, C05p60300, C08p20590, A08p29690, C06p25980, A03p01540, A07p17620, A07p27910, A08p29090,
C09p22060, C07p61120, A04p15730, A04p32520, A01p36140, C05p24550, A03p23030, C04p48990, C09p52220, C06p45970, C02p54630, C06p00710, C01p00500, C05p56790, C09p34230, C07p37300, C02p56040, C01p13190, A04p08400, A10p30550, A06p21210, C01p00110, C06p31160, C06p18960, C02p38490,
C06p18920, A07p42350, A04p03440, A05p32350, C06p02700, A08p18250, A06p10370, A07p24610, C09p04410, C04p33500, A08p12600, C09p26280, A06p43060, C03p34780, C05p10720, C06p26000, A09p21710, A06p31490, C07p18460, A01p00350, A08p32750, C05p05360, C01p12000, C05p37740, A03p51110,
C06p03330, C03p13320, C01p50110, A07p36690, C04p50050, A08p10040, C03p61470, C08p15460, C07p21900, A06p15890, A03p11500, C03p74930, A06p31820, C08p02710, A10p26500, C07p12710, A03p40570, A05p06870, C03p70380, A10p00840, C02p53220, C08p49250, C06p23630, C06p00810, A09p56450,
A08p13550, A02p34660, A03p31600, C04p50060, A09p51630, A08p18350, C07p22940, A03p61270, A04p13130, A09p01020, C08p31880, A07p43000, A10p25800, A06p17140, C09p63430, A02p35770, C05p18200, C03p27320, C06p51640, C03p38590, A09p39860, C07p57900, C08p50950, A10p12090, A08p28780,
C04p50040, BNapus_Darmor_BZH_scaffold_38p02500, C09p38180, A09p24470, A07p05470, A01p06660, A02p02100, C05p19790, C07p18450, C01p39080, C07p42450, C01p45960, A01p10180, A02p37030, C01p06600, C05p35940, C07p26030, C04p68650, C09p10350, C03p80640, C08p45770, C04p55470, C04p02300, C05p25240, A01p07750,
A10p24620, A08p25760, A01p15820, C09p56090, C04p65920, C05p12160, A03p59850, A06p09130, A08p05030, A01p03220, C06p26070, C09p03810, C02p05650, C05p07970, C07p48100, C07p49540, A04p21460, C08p15530, A05p34980, A04p18460, A10p21780, A03p59820, C04p50350, C05p52930, C05p20840,
A08p19200, C04p23210, A03p31570, C02p51590, C09p01110, A09p49490, A09p17730, C04p67380, C03p88710, C08p53450, A04p14920, C01p28840, A05p08480, C03p49380, A09p66500, A10p28840, C07p17210, C06p18930, A08p25750, C07p29290, BNapus_Darmor_BZH_scaffold_99p00200, C04p35870, A04p13120, C09p65650, A08p20240,
C04p08140, C09p23610, A07p31130, C08p38630, C05p29940, A09p35410, A04p28590, A03p24140, C07p38550, C07p59130, C05p00870, C09p27790, A09p68880, A02p33490, A01p39310, C06p12070, A04p15900, A04p31260, A09p18820, A07p23000, A02p35740, C02p48700, A02p19970, A05p01960, C08p41810,
A05p38030, C06p32600, C05p18190, A03p02460, A01p23210, C01p35680, A05p24070, C06p49490, A01p06120, C07p08770, A07p18850, A08p06320, A08p13590, A07p31140, A09p04190, A07p41040, A08p05000, A08p32800, A01p36920, A04p13150, C08p48130, C02p38450, A01p05980, A09p55630, A02p17550,
C09p37920, C09p72700, C03p11320, C03p28730, A05p38840, C03p81820, A02p05520, C03p87780, A09p03570, A06p39720, A09p08790, C04p57450, A09p32450, C02p29200, C09p38160, A03p14410, C09p10030, A09p08910, A03p43400, A07p08500, A09p37840, A03p37000, C04p02310, A03p63540, C01p24470,
A02p06910, A07p41960, A01p28150, C04p15420, C05p30000, A06p41830, C04p25380, C03p61190, C09p10050, C06p44100, A04p02210, C07p21880, C08p39420, C09p69180, A03p31610, A02p14800, A06p15870, C08p05330, A06p40680, A09p30010, A02p33120, C09p25060, A09p39110, A03p28760, C07p37310,
A08p13580, A06p04260, BNapus_Darmor_BZH_scaffold_38p01900, C03p24290, A07p20200, A07p15590, A02p01290, A09p30280, C01p11980, A02p24420, A03p32490, C06p50910, C04p46870, A03p09740, C03p44790, C04p46890, C08p19710, A07p28810, A01p11150, C03p77260, BNapus_Darmor_BZH_scaffold_122p00170, C03p42640, A03p53930, A06p45050, C06p18950,
C06p50530, C06p49470, A03p04910, A06p36130, A06p04620, C03p53350, C08p07490, C09p26290, A10p07330, C03p74940, A05p41120, C02p06350, C02p47070, C03p02790, A10p05440, A10p16970, A01p10170, C03p87410, A02p24400, A05p21350, A07p03340, A04p28610, A01p30710, A08p23590, C02p12210,
C08p34400, BNapus_Darmor_BZH_scaffold_109p00250, C09p71010, C05p05020, C07p01960, C03p39570, C08p50670, C09p45300, C02p16640, A09p30240, C02p05500, A09p24480, A04p30430, A01p10160, C09p31310, C01p11990, A07p38060, A01p14310, A07p30510, A01p41930, A01p25300, C07p31130, A09p21720, C01p46810, C01p31660,
A09p58510, C09p59540, A08p35860

OPT family (50):
A01p15380, A01p17830, A01p19170, A01p36670, A02p09430, A02p11010, A02p26490, A02p43300, A03p15110, A03p15120, A03p40300, A03p55050, A03p56790, A04p15820, A06p35200, A07p32960, A08p04760, A08p12260, A08p22060, A09p03250, A09p28460, A09p65290, A10p10960, A10p11000, C01p19330,
C01p22630, C01p24080, C01p46560, C02p15730, C02p18190, C02p18220, C02p42170, C02p63330, C03p16170, C03p17610, C03p17620, C03p49040, C03p49110, C03p80340, C04p50220, C06p39180, C07p43360, C07p53370, C07p55260, C08p05130, C08p49230, C09p03450, C09p36030, C09p43370, C09p43440

ZIP family (71):
BNapus_Darmor_BZH_scaffold_167p00070, C02p12430, C03p82450, A01p11660, C09p21000, A05p27840, C04p17350, C03p93300, C06p41930, C01p05660, A03p51990, A01p29730, C08p48400, A02p07080, A08p10640, C04p61690, C07p50530, A07p34580, A01p11620, A01p11640, C05p03610, A05p13080, C03p44050, A09p44270, A03p51970,
A02p28840, C01p13790, A05p36710, C05p30440, C05p59200, C06p31420, A01p11610, C03p82480, A10p03970, A09p16960, A02p42050, C07p50520, C01p13700, A08p13300, A01p11600, C05p55160, A08p00200, A09p64790, C02p61940, C09p62690, A03p51980, A04p24780, A05p15380, C01p13780, C01p37550,
A09p21570, C01p13720, A03p36430, C04p20670, C05p43180, A08p04140, A08p13190, C02p45850, C01p13690, C04p25770, A05p40120, A01p11630, C07p50540, C04p25780, C06p37930, C09p27510, A07p32160, C03p44040, C05p11400, A01p05170, A09p34980

VIT family (29):
A03p44120, A07p15240, A02p32320, A08p20340, A06p44090, A01p19270, A03p57550, A01p19280, C07p43480, C07p22390, C08p10390, A08p29050, C07p55780, C01p24240, A02p20900, A06p17200, A03p57560, C02p32760, C01p24220, C01p24230, C07p55770, C02p49920, C06p51000, C05p19890, A01p19290,
C03p54490, A06p35070, A07p42440, C08p20650

Transporter (220):
C04p59090, C04p01660, A03p41640, C08p10840, A07p38930, C04p07520, A08p31930, C03p65350, C06p23580, C05p56260, A03p04140, A09p02430, C09p06530, A04p26050, A05p06450, C01p24330, C09p69480, A09p55610, C08p16770, A07p27650, A10p29090, A02p26250, C04p00330, A10p24370, C09p05800,
C03p38870, A05p15260, C06p11960, C02p12990, C08p11030, C04p38660, C03p07060, C05p03120, A05p16910, A01p19330, C01p24350, C09p00810, C03p73000, C03p04600, C08p30980, C01p19900, C03p23030, C03p00460, A09p41380, A09p05950, C02p64950, C09p11920, A02p09080, C08p38600, C01p35930,
A03p06400, C08p29360, C02p63720, C02p31800, A09p22560, A06p10600, C07p41840, C06p30620, A09p48640, A06p34110, A05p16900, C04p72840, A08p23560, C09p05050, C09p63600, C09p59760, A09p32420, A02p03140, A07p21980, A04p27270, A04p20350, A04p29020, A09p62440, C06p13650, C04p51710,
A06p28460, C04p00380, A02p19210, A03p55390, A03p06020, A04p07440, C01p06580, A02p30350, C02p59600, A09p57510, C04p56050, C03p07370, C05p44150, C03p61200, A03p31880, A10p13790, C04p48910, C07p39610, A06p45640, A04p06380, C04p58730, C08p36500, C02p06190, C03p41480, A03p34090,
C05p05120, C03p50990, C08p18700, C02p39860, A08p20300, A01p22560, C07p30120, A02p25110, C04p66260, C07p53690, C09p48020, C06p34640, C02p03070, C01p24310, C03p08340, A04p05820, A10p19960, A01p15930, A06p31770, C06p48430, A02p07430, C05p25130, A04p17010, C02p30340, C09p69470,
C04p20420, C06p54340, A06p36660, C06p40170, A06p37440, C02p47880, C01p06590, C04p41090, C02p41750, C09p37830, C07p40920, C03p23000, A08p20080, C09p63080, A02p05780, C08p10420, A05p28740, A07p03750, C05p12470, C09p56410, C03p00510, A02p44550, A09p04720, C04p59080, C01p28060,
A03p19750, A02p02320, A03p00350, C09p02530, C06p16620, C02p09020, A05p01470, A09p00180, C03p24570, A09p53720, A10p03400, C09p39700, C08p40620, C07p06020, C04p67710, A03p00290, A05p00420, C03p11660, A09p10060, A03p20920, A10p16230, C04p39900, C01p00220, C01p24370, A06p38650,
A03p25560, C09p51170, A10p24770, A07p40080, C03p22050, A07p34830, A02p01980, A10p05570, C03p77870, C03p65910, A07p30090, A09p47100, C04p63390, A03p07270, C08p46000, A09p39250, A06p27970, C06p21930, C02p07870, BNapus_Darmor_BZH_scaffold_38p02150, A01p17470, C06p41540, A03p09600, A02p43600, C02p38290,
C01p24290, A04p22940, C09p28910, A01p05970, C06p47080, A09p41390, C03p78570, C03p11170, A04p30170, C02p06540, A04p05700, A08p26890, C03p32980, C04p38400, C03p58100, A10p08020, A07p45510, C01p21990, C04p64790, A10p22010

Maltose transporter (5):
C09p59620, A10p21870, A10p21860, C02p09120, A02p04240

Anion channel / anion:proton antiporter (21):
C06p10590, A08p00400, C01p03490, A04p15810, C03p33230, C06p19460, A02p35150, A08p10000, A06p00100, C07p41790, A01p03140, A06p41450, C04p50150, A07p20570, C02p53790, A02p12900, A03p27530, C07p36190, C03p92970, A06p36740, C02p20960

Nucleoside transporter (24):
A01p30390, A01p30400, A02p16480, A02p25210, A03p67090, A08p37630, A09p25620, A09p25640, A09p25650, A09p25690, A10p01350, C01p38600, C01p38640, C02p27570, C02p40040, C04p27510, C04p27530, C05p01330, C06p44200, C08p00140, C09p32560, C09p32570, C09p32580, C09p32590

Phosphate transporter (4):
A06p41920, A09p03090, C09p03240, C07p35550

Glycerate:glycolate transporter (4):
A05p25290, A09p34100, C05p31470, C05p39360

Potassium/sodium cation transporter (8):
A02p26670, A03p28940, A09p28750, A09p28760, C02p42370, C03p34980, C09p36490, C09p36530

MFS superfamily (712):
A01p02110, A01p02220, A01p03250, A01p03590, A01p09630, A01p11390, A01p12800, A01p12970, A01p14300, A01p16490, A01p19150, A01p19160, A01p21020, A01p23420, A01p25730, A01p26480, A01p26550, A01p26560, A01p27140, A01p28750, A01p33320, A01p34720, A01p34730, A01p34780, A01p34800,
A01p34810, A01p35600, A01p36250, A01p37910, A01p40470, A02p00400, A02p00680, A02p01890, A02p02150, A02p02620, A02p02790, A02p03900, A02p06220, A02p12700, A02p13750, A02p14790, A02p15190, A02p16200, A02p17510, A02p17690, A02p17710, A02p17720, A02p18620, A02p19790, A02p20700,
A02p22030, A02p22770, A02p22790, A02p24100, A02p25280, A02p27030, A02p27810, A02p27820, A02p27830, A02p27840, A02p27860, A02p29000, A02p29590, A02p29600, A02p29610, A02p29640, A02p32580, A02p33150, A02p38410, A02p38560, A02p38590, A02p38610, A02p39000, A02p39980, A02p42460,
A03p01250, A03p02610, A03p06160, A03p06450, A03p07580, A03p16920, A03p18570, A03p20930, A03p21760, A03p21960, A03p22750, A03p30190, A03p31280, A03p32210, A03p33190, A03p34440, A03p38000, A03p40870, A03p41470, A03p41480, A03p44150, A03p44170, A03p45930, A03p46210, A03p46290,
A03p47110, A03p49870, A03p50530, A03p51880, A03p52870, A03p62880, A03p64400, A04p05150, A04p05640, A04p05810, A04p17190, A04p17680, A04p21350, A04p23070, A04p25580, A04p26310, A04p26320, A04p27200, A04p27490, A04p28730, A04p29170, A04p29710, A04p29870, A04p30920, A04p32670,
A05p01720, A05p03710, A05p07150, A05p07260, A05p07270, A05p07280, A05p07590, A05p07940, A05p08070, A05p13460, A05p15150, A05p15740, A05p20260, A05p23850, A05p24840, A05p27090, A05p28130, A05p28420, A05p28440, A05p29200, A05p33320, A05p42080, A05p42410, A05p42420, A05p44090,
A05p44450, A05p44640, A06p01990, A06p03230, A06p05160, A06p05170, A06p05750, A06p05770, A06p05790, A06p06660, A06p07920, A06p09380, A06p10660, A06p11560, A06p11770, A06p12290, A06p12300, A06p15100, A06p15160, A06p15640, A06p16830, A06p16860, A06p18410, A06p19700, A06p20250,
A06p20580, A06p21300, A06p21590, A06p21620, A06p27390, A06p29420, A06p29510, A06p31230, A06p32550, A06p35800, A06p36770, A06p37620, A06p37890, A06p43420, A06p43880, A06p46710, A06p47220, A06p47890, A06p47900, A06p47910, A07p01410, A07p02100, A07p04010, A07p04120, A07p04250,
A07p04680, A07p04690, A07p04710, A07p13270, A07p13290, A07p13620, A07p14230, A07p14320, A07p16330, A07p17730, A07p18650, A07p19110, A07p21860, A07p26350, A07p26610, A07p26730, A07p26740, A07p27160, A07p28490, A07p28950, A07p29230, A07p30360, A07p30370, A07p30380, A07p30390,
A07p30400, A07p30410, A07p30520, A07p31340, A07p31940, A07p33910, A07p34990, A07p36280, A07p36290, A07p36300, A07p38050, A07p38250, A07p39170, A07p40810, A07p41690, A07p42070, A07p42080, A07p42090, A07p42780, A07p44440, A07p44480, A07p44720, A07p45140, A07p45340, A08p08180,
A08p11070, A08p13110, A08p13220, A08p14330, A08p15020, A08p16440, A08p22330, A08p24630, A08p27080, A08p27090, A08p28480, A08p29190, A08p29210, A08p30110, A08p31350, A08p31550, A08p32540, A08p32990, A08p34890, A08p34900, A08p35320, A08p35700, A09p00520, A09p01500, A09p05860,
A09p07800, A09p07810, A09p11020, A09p11070, A09p11170, A09p11930, A09p13060, A09p13340, A09p15730, A09p17910, A09p19260, A09p19330, A09p20050, A09p20340, A09p20350, A09p20360, A09p20430, A09p20440, A09p20450, A09p21980, A09p22000, A09p22050, A09p23720, A09p23730, A09p26120,
A09p27300, A09p32810, A09p33740, A09p34750, A09p42030, A09p42190, A09p42200, A09p44650, A09p46860, A09p47140, A09p47400, A09p47640, A09p57100, A09p59320, A09p59620, A09p60140, A09p62000, A09p64090, A09p64490, A09p65240, A09p65670, A09p65680, A09p66020, A09p66030, A10p02980,
A10p05920, A10p12200, A10p16280, A10p17980, A10p18000, A10p20080, A10p20790, A10p22900, A10p23800, A10p24300, A10p24580, A10p26200, A10p29150, A10p30270, A10p33640, BNapus_Darmor_BZH_scaffold_129p00030, BNapus_Darmor_BZH_scaffold_38p00170, BNapus_Darmor_BZH_scaffold_38p01620, BNapus_Darmor_BZH_scaffold_78p01070, BNapus_Darmor_BZH_scaffold_78p01080, C01p02290, C01p02420, C01p03600, C01p03880, C01p11200,
C01p13440, C01p15400, C01p15620, C01p15640, C01p17610, C01p20700, C01p24060, C01p24070, C01p26300, C01p29050, C01p32480, C01p33690, C01p33790, C01p33800, C01p34550, C01p36090, C01p36420, C01p42580, C01p44140, C01p44160, C01p44190, C01p44200, C01p44210, C01p44220, C01p45200,
C01p48090, C01p52060, C02p04340, C02p04680, C02p05210, C02p06110, C02p06410, C02p07100, C02p07400, C02p08700, C02p11470, C02p20780, C02p21900, C02p22120, C02p24220, C02p24990, C02p27010, C02p29180, C02p29400, C02p29420, C02p29440, C02p30830, C02p30850, C02p32390, C02p33020,
C02p35420, C02p36560, C02p36600, C02p40100, C02p42790, C02p43910, C02p43920, C02p43930, C02p43940, C02p43950, C02p43960, C02p43990, C02p46080, C02p46950, C02p46970, C02p50160, C02p50960, C02p57740, C02p57970, C02p58040, C02p58590, C02p59860, C02p62380, C03p01610, C03p02960,
C03p07170, C03p07450, C03p08810, C03p19930, C03p21630, C03p24600, C03p25770, C03p26040, C03p26990, C03p36440, C03p38180, C03p39250, C03p40440, C03p40460, C03p41900, C03p46080, C03p49770, C03p50780, C03p54530, C03p54540, C03p57280, C03p57730, C03p57770, C03p60000, C03p61750

MapMan bin: Solute transport > carrier-mediated transport
Identifier: 24.2
Parent bin: Solute transport
Child terms with annotated genes: Solute transport > carrier-mediated transport > DMT superfamily (453); Solute transport > carrier-mediated transport > OPT family (50); Solute transport > carrier-mediated transport > ZIP family (71); Solute transport > carrier-mediated transport > VIT family (29); Solute transport > carrier-mediated transport > solute transporter (MTCC) (220); Solute transport > carrier-mediated transport > maltose transporter (MEX) (5); Solute transport > carrier-mediated transport > anion channel / anion:proton antiporter (CLC) (21); Solute transport > carrier-mediated transport > nucleoside transporter (ENT) (24); Solute transport > carrier-mediated transport > phosphate transporter (PHT2) (4); Solute transport > carrier-mediated transport > glycerate:glycolate transporter (PLGG1) (4); Solute transport > carrier-mediated transport > potassium/sodium cation transporter (HKT) (8); Solute transport > carrier-mediated transport > MFS superfamily (712); Solute transport > carrier-mediated transport > manganese/calcium cation transporter (BICAT) (12); Solute transport > carrier-mediated transport > fatty acid transporter (FAX) (9); Solute transport > carrier-mediated transport > MPC pyruvate carrier complex (12); Solute transport > carrier-mediated transport > plastidial nitrite transporter (NITR2) (7); Solute transport > carrier-mediated transport > plastidial iron permease (PIC1) (4); Solute transport > carrier-mediated transport > choline transporter (CHER/CTL1) (4); Solute transport > carrier-mediated transport > APC superfamily (392); Solute transport > carrier-mediated transport > MOP superfamily (219); Solute transport > carrier-mediated transport > BART superfamily (71); Solute transport > carrier-mediated transport > TOC superfamily (86); Solute transport > carrier-mediated transport > IT superfamily (64); Solute transport > carrier-mediated transport > CPA superfamily (119); Solute transport > carrier-mediated transport > CDF superfamily (91)
